EMBL GEMs Thermithiobacillus tepidarius DSM 3134, a genome-scale metabolic model of Thermithiobacillus tepidarius DSM 3134: subsystems with one or two reactions
The model file names no subsystems; reactions are grouped by the subsystem or pathway that their identifiers have in BiGG, VMH, KEGG or MetaCyc, so a group may be only a fragment of its pathway.

Aminosugars metabolism
- N-Acetyl-D-glucosamine 6-phosphate <-> N-Acetyl-D-glucosamine 1-phosphate in the cytosol. Phosphoacetylglucosamine mutase (EC 5.4.2.3), no gene assigned.

Fatty Acid Degradation
- Crotonoyl-CoA + H+ + NADH -> Butanoyl-CoA + NAD+ in the cytosol. Acyl-CoA dehydrogenase (butanoyl-CoA) (EC 1.3.99.2), encoded by WP_038020108.1.
- H+ + Trans-Hex-2-enoyl-CoA + NADH -> Hexanoyl-CoA (n-C6:0CoA) + NAD+ in the cytosol. Acyl-CoA dehydrogenase (hexanoyl-CoA) (EC 1.3.1.44), encoded by WP_038020108.1.

Vitamins & Cofactor Biosynthesis
- Acyl carrier protein + H2O -> Apoprotein + H+ + Pantetheine 4'-phosphate in the cytosol. [acyl-carrier-protein] phosphodiesterase (EC 3.1.4.14), encoded by WP_028989893.1.

Pyruvate Met
- Acetyl phosphate + H2O -> Acetate + H+ + Phosphate in the cytosol. Acylphosphatase (2) (EC 3.6.1.7), encoded by WP_028989620.1.

Nucleotides
- DAMP + DATP <-> 2 DADP in the cytosol. Adenylate kinase (d form), encoded by WP_028989807.1.

Purine synthesis
- Adenosine + GTP -> AMP + GDP + H+ in the cytosol. Adenosine kinase, encoded by WP_028990007.1.
- Adenosine + DGTP -> AMP + DGDP + H+ in the cytosol. Adenosine kinase, encoded by WP_028990007.1.

Coenzymes and prosthetic groups
- 5-amino-1-(5-phospho-D-ribosyl)imidazole + H2O -> 4-Amino-5-hydroxymethyl-2-methylpyrimidine + Glycolaldehyde + 0.5 O2 + Phosphate in the cytosol. 4 amino 5 hydroxymethyl 2 methylpyrimidine synthetase, encoded by WP_028989653.1.

Purine metabolism (De novo)
- 5-amino-1-(5-phospho-D-ribosyl)imidazole + ATP + CO2 + H2O -> 5-amino-1-(5-phospho-D-ribosyl)imidazole-4-carboxylate + ADP + 2 H+ + Phosphate in the cytosol. Phosphoribosylaminoimidazole carboxylase  ATP dependent, encoded by WP_028990366.1 and WP_028990367.1.

Amino Acid Metabolism
- L-Alanine + H2O + NAD+ -> H+ + NADH + Ammonium + Pyruvate in the cytosol. L-alanine dehydrogenase (EC 1.4.1.1), encoded by WP_028989374.1.
- N2-Acetyl-L-ornithine + L-Glutamate <-> N-Acetyl-L-glutamate + Ornithine in the cytosol. Ornithine transacetylase (EC 2.3.1.35), encoded by WP_028988557.1.

Stickland Reaction
- 2-Oxoglutarate + D-Alanine <-> D-Glutamate + Pyruvate in the cytosol. D-alanine transaminase (EC 2.6.1.21), encoded by WP_028988964.1.

Glycerolipid metabolism
- D-Glyceraldehyde + H+ + NADPH -> Glycerol + NADP+ in the cytosol. Alcohol dehydrogenase  glycerol  NADP (EC 1.1.1.72), encoded by WP_028989527.1.

Ubiquinone Biosynthesis
- 2-Demethylmenaquinone 8 + S-Adenosyl-L-methionine + H+ -> S-Adenosyl-L-homocysteine + Menaquinol 8 in the cytosol. S-adenosylmethione:2-demthylmenaquinone methyltransferase (menaquinone 8), encoded by WP_028989675.1.

Purine metabolism
- ATP + Deoxyguanosine -> ADP + DGMP + H+ in the cytosol. Deoxyguanosine kinase (EC 2.7.1.113, 2.7.1.145, 2.7.1.74), encoded by WP_028989750.1.

Folate biosynthesis
- Dihydroneopterin -> Glycolaldehyde + 2 Amino 4 hydroxy 6 hydroxymethyl 7 8 dihydropteridine in the cytosol. Dihydroneopterin aldolase, no gene assigned.
- 4-Aminobenzoate + 2 Amino 4 hydroxy 6 hydroxymethyl 7 8 dihydropteridine -> Dihydropteroate + H2O in the cytosol. Dihydropteroate synthase, encoded by WP_081662670.1.

UTP/CTP de novo Synthesis
- (S)-Dihydroorotate + Menaquinone 6 <-> Orotate + Menaquinol 6 in the cytosol. DHORD3 (EC 1.3.3.1), encoded by WP_028989074.1.

Riboflavin metabolism
- GTP + 3 H2O -> Formate + 2 H+ + Diphosphate + 2 5 Diamino 6 hydroxy 4 5 phosphoribosylamino pyrimidine in the cytosol. GTP cyclohydrolase II, no gene assigned.
- H+ + H2O + 2 5 Diamino 6 hydroxy 4 5 phosphoribosylamino pyrimidine -> 5-Amino-6-(5'-phosphoribosylamino)uracil + Ammonium in the cytosol. Diaminohydroxyphosphoribosylaminopyrimidine deaminase, encoded by WP_028990277.1.

Fatty acid activation
- ATP + CoA + Hexadecanoate (n-C16:0) -> AMP + Palmitoyl-CoA (n-C16:0CoA) + Diphosphate in the cytosol. Fatty acid  CoA ligase  hexadecanoate (EC 6.2.1.3), encoded by WP_028988594.1.

Fructose and mannose metabolism
- D-Fructose 1-phosphate <-> Dihydroxyacetone phosphate + D-Glyceraldehyde in the cytosol. D Fructose 1 phosphate D glyceraldehyde 3 phosphate lyase (EC 4.1.2.13), encoded by WP_028989695.1.
- GTP + H+ + D-Mannose 1-phosphate -> GDP-D-mannose + Diphosphate in the cytosol. Mannose 1 phosphate guanylyltransferase (EC 2.7.7.13), encoded by WP_051180761.1.

Phosphate and sulfur
- Methanesulfonate + O2 + Flavin mononucleotide reduced -> Formaldehyde + FMN + H+ + H2O + Sulfite in the cytosol. FmnRD dependent monooxygenase  methanesulfonate, no gene assigned.

Photosynthesis
- H+ + NADP+ + 2 Reduced ferredoxin <-> NADPH + 2 Oxidized ferredoxin in the cytosol. Ferredoxin---NADP+ reductase (EC 1.18.1.2), no gene assigned.
- H+ + NADPH + 0.5 O2 -> H2O + NADP+ in the cytosol. Mehler reaction (EC 1.6.3.2), encoded by WP_028990442.1.

Galactose metabolism
- Alpha-D-Galactose 1-phosphate + H+ + UTP <-> Diphosphate + UDPgalactose in the cytosol. Galactose 1 phosphate uridylyltransferase (EC 2.7.7.64), encoded by WP_028988861.1.

Membrane Metabolism
- 5 L Glutamyl L alanine -> L-Alanine + 5-Oxoproline in the cytosol. GGLUCT2, no gene assigned.

Putative Transporters
- D-Glucarate [extracellular space] + H+ [extracellular space] <-> D-Glucarate [cytosol] + H+ [cytosol]. D-glucarate transport via proton symport, reversible, no gene assigned.
- H+ [extracellular space] + Phenylpropanoate [extracellular space] <-> H+ [cytosol] + Phenylpropanoate [cytosol]. 3-phenylpropionate transport via proton symport, reversible, encoded by WP_051181082.1.

Glyoxylate Metabolism
- ATP + (R)-Glycerate -> 3-Phospho-D-glycerate + ADP + H+ in the cytosol. Glycerate kinase (EC 2.7.1.31), encoded by WP_028990054.1.

Glyoxylate and dicarboxylate metabolism
- Glycolate + O2 -> Glyoxylate + Hydrogen peroxide in the cytosol. Glycolate oxidase (EC 1.1.3.15), encoded by WP_028990799.1 or WP_038017335.1 or (WP_028989083.1 and WP_028989085.1 and WP_081662561.1).
- Glyoxylate + L-Serine <-> Glycine + Hydroxypyruvate in the cytosol. Serine-glyoxilate aminotransferase (EC 2.6.1.45), no gene assigned.

Calvin cycle/Pentose phosphate pathway
- (R)-S-Lactoylglutathione <-> Reduced glutathione + Methylglyoxal in the cytosol. Glyoxalase I; Ni-dependent (EC 4.4.1.5), encoded by WP_028989296.1.
- ATP + D-Ribulose 5-phosphate -> ADP + H+ + D-Ribulose 1,5-bisphosphate in the cytosol. Phosphoribulokinase (EC 2.7.1.19), no gene assigned.

Other Amino Acid Metabolism
- L-Alanine + Reduced glutathione -> Cys-Gly + 5 L Glutamyl L alanine in the cytosol. G glutamyltransferase (EC 2.3.2.2), encoded by WP_081662823.1.

Butanoate metabolism
- CO2 + H2O <-> H+ + Bicarbonate in the cytosol. HCO3 equilibration reaction (EC 4.2.1.1), spontaneous (no gene).

Channel-type facilitator
- Potassium [cytosol] + H+ [extracellular space] -> H+ [cytosol] + Potassium [extracellular space]. Potassium transport out via proton antiport, encoded by WP_028988823.1 or WP_081662536.1.

Anaplerotic Pathway
- Menaquinol 8 + 2 Pyruvate + Dihydrolipoyl carrier protein LarG <-> 2 D-Lactate + Menaquinone 8 + Lipoyl carrier protein LarG in the cytosol. Lactate dehydrogenase, no gene assigned.

Glycine, serine and threonine metabolism
- NAD+ + Dihydrolipoyl carrier protein LarG -> H+ + NADH + Lipoyl carrier protein LarG in the cytosol. Dihydrolipoamide dehydrogenase, no gene assigned.
- L-Serine -> H+ + Pyruvate + Ammonia in the cytosol. SER AL (EC 4.3.1.19), encoded by WP_028990311.1.

Carbohydrates and related molecules
- 2-Methylcitrate <-> Methylisocitrate in the cytosol. Methyl cis aconitase, no gene assigned.

Polyprenyl Metabolism
- 2-C-methyl-D-erythritol 2,4-cyclodiphosphate + H+ -> 1-hydroxy-2-methyl-2-(E)-butenyl 4-diphosphate + H2O in the cytosol. 2C-methyl-D-erythritol 2,4 cyclodiphosphate dehydratase, encoded by WP_028988923.1.

Inositol phosphate metabolism
- D-Glucose 6-phosphate -> 1D-myo-Inositol 1-phosphate in the cytosol. Myo Inositol 1 phosphate synthase (EC 5.5.1.4), encoded by WP_028989053.1.

Oxidoreduction of electron transfer metabolites
- 4.5 H+ [cytosol] + NADH [cytosol] + Ubiquinone-8 [cytosol] -> NAD+ [cytosol] + Ubiquinol-8 [cytosol] + 3.5 H+ [extracellular space]. NADH dehydrogenase (ubiquinone-8 & 3.5 protons) (EC 1.6.5.3), encoded by WP_028989222.1 and WP_028989223.1 and WP_028989225.1 and WP_028989226.1 and WP_028989227.1 and WP_028989228.1 and WP_028989229.1 and WP_028989230.1 and WP_028989231.1 and WP_028989232.1 and WP_028989233.1 and WP_028989234.1 and WP_038018111.1.
- H+ + NADPH + Succinyl-CoA <-> CoA + NADP+ + Succinic semialdehyde in the cytosol. Succinyl-coA reductase (NADPH) (EC 1.2.1.76), no gene assigned.

Nicotinate and nicotinamide metabolism
- H+ + Nicotinate + 5-Phospho-alpha-D-ribose 1-diphosphate -> Nicotinate D-ribonucleotide + Diphosphate in the cytosol. NAPRTase (EC 2.4.2.11), encoded by WP_081662562.1.

Other
- H+ + Ammonia <-> Ammonium in the cytosol. Ammomnium proton dissociation, spontaneous (no gene).

Biomass and maintenance functions
- ATP + H2O -> ADP + H+ + Phosphate in the cytosol. Nucleoside-triphosphatase (ATP) (EC 3.6.4.9), encoded by WP_028988916.1 or WP_028989372.1 or WP_028989739.1.
- ATP + H2O -> ADP + H+ + Phosphate in the cytosol. ATP maintenance requirement (EC 3.6.1.15, 3.6.1.3, 3.6.1.5), spontaneous (no gene).

Nitrite metabolism
- Nitrate + Reduced thioredoxin -> H2O + Nitrite + Oxidized thioredoxin in the cytosol. NTRARz, encoded by WP_028989628.1.

Glutathione metabolism
- ATP + 2 H2O + 5-Oxoproline -> ADP + L-Glutamate + H+ + Phosphate in the cytosol. 5-Oxoproline amidohydrolase (ATP-hydrolysing) (ir) (EC 3.5.2.9), encoded by WP_051181359.1.

Gluconeogenesis
- H+ + Pyruvate + Lipoamide -> CO2 + S-Acetyldihydrolipoamide in the cytosol. Pyruvate dehydrogenase (lipoamide) (EC 1.2.4.1), encoded by WP_028989307.1.
- CoA + S-Acetyldihydrolipoamide <-> Acetyl-CoA + Dihydrolipoamide in the cytosol. Pyruvate dehydrogenase (dihydrolipoamide) reversible (EC 2.3.1.12), encoded by WP_028989308.1.

Fatty Acid Metabolism
- H2O + Phosphatidylethanolamine (dihexadecanoyl, n-C16:0) -> 2-Acyl-sn-glycero-3-phosphoethanolamine (n-C16:0) + H+ + Hexadecanoate (n-C16:0) in the cytosol. PLIPA1E160 (EC 3.1.1.32), no gene assigned.
- H2O + Phosphatidylethanolamine (dioctadecanoyl, n-C18:0) -> 2-Acyl-sn-glycero-3-phosphoethanolamine (n-C18:0) + H+ + Octadecanoate (n-C18:0) in the cytosol. PLIPA1E180 (EC 3.1.1.32), no gene assigned.

Respiration
- ATP + Diphosphate -> ADP + Inorganic triphosphate in the cytosol. Polyphosphate kinase, encoded by WP_028989280.1 or WP_028989623.1.
- ATP + Phosphate -> ADP + Diphosphate in the cytosol. Polyphosphate kinase, encoded by WP_028989280.1.

Carbon fixation
- O2 + D-Ribulose 1,5-bisphosphate -> 2-Phosphoglycolate + 3-Phospho-D-glycerate + 2 H+ in the cytosol. Ribulose-bisphosphate carboxylase (EC 4.1.1.39), encoded by WP_028990363.1 and WP_028990364.1.

Cofactor and Prosthetic Group Metabolism
- Hydrogen peroxide + Reduced thioredoxin -> 2 H2O + Oxidized thioredoxin in the cytosol. Hydrogen peroxide reductase (thioredoxin) (EC 1.11.1.16), encoded by (WP_028988694.1 and WP_028989321.1) or (WP_028989073.1 and WP_028989321.1).